# Tyrosine metabolism - Horticoccus luteus
KEGG pathway ole00350
Organism: Horticoccus luteus (Prokaryotes > Bacteria > Verrucomicrobiota > Horticoccus)
Genes are placed on KEGG's reference pathway by orthology. The organism may not use every step.
Class: Metabolism > Amino acid metabolism

## Reactions
  L-Tyrosine <=> 3-(4-Hydroxyphenyl)pyruvate. L-Tyrosine + 2-Oxoglutarate <=> 3-(4-Hydroxyphenyl)pyruvate + L-Glutamate (R00734, EC 2.6.1.1, 2.6.1.9). Catalysed by aspartate aminotransferase: K0B96_08240; histidinol-phosphate aminotransferase: hisC (K0B96_03845), hisC (K0B96_14940).
  3-(4-Hydroxyphenyl)pyruvate => Homogentisate. 3-(4-Hydroxyphenyl)pyruvate + Oxygen <=> Homogentisate + CO2 (R02521, EC 1.13.11.27). Catalysed by 4-hydroxyphenylpyruvate dioxygenase: hppD (K0B96_15940).
  Homogentisate => 4-Maleylacetoacetate. Homogentisate + Oxygen <=> 4-Maleylacetoacetate (R02519, EC 1.13.11.5). Catalysed by homogentisate 1,2-dioxygenase: K0B96_15935.
